Organism: Coleophoma crateriformis. Proteins placed by automatic annotation (unreviewed entries).

Member: molybdopterin synthase (EC 2.8.1.12). Genes: cnxH (BP5796_11345, A0A3D8QHX7)
  2 [molybdopterin-synthase sulfur-carrier protein]-C-terminal-Gly-aminoethanethioate + cyclic pyranopterin phosphate + H2O = molybdopterin + 2 [molybdopterin-synthase sulfur-carrier protein]-C-terminal Gly-Gly + 2 H(+) [RHEA:26333]
Member: molybdopterin molybdotransferase (EC 2.10.1.1); molybdopterin adenylyltransferase (EC 2.7.7.75). Genes: BP5796_05334 (A0A3D8S2Z7)
  adenylyl-molybdopterin + molybdate = Mo-molybdopterin + AMP + H(+) [RHEA:35047]
  molybdopterin + ATP + H(+) = adenylyl-molybdopterin + diphosphate [RHEA:31331]
Member: molybdopterin-synthase adenylyltransferase (EC 2.7.7.80); molybdopterin synthase sulfurtransferase (EC 2.8.1.11). Genes: uba4 (BP5796_09225, A0A3D8R3N5)
  [molybdopterin-synthase sulfur-carrier protein]-C-terminal Gly-Gly + ATP + H(+) = [molybdopterin-synthase sulfur-carrier protein]-C-terminal Gly-Gly-AMP + diphosphate [RHEA:43616]
  [molybdopterin-synthase sulfur-carrier protein]-C-terminal Gly-Gly-AMP + S-sulfanyl-L-cysteinyl-[cysteine desulfurase] + AH2 = [molybdopterin-synthase sulfur-carrier protein]-C-terminal-Gly-aminoethanethioate + L-cysteinyl-[cysteine desulfurase] + A + AMP + 2 H(+) [RHEA:48612]
Member: cyclic pyranopterin monophosphate synthase (EC 4.6.1.17); GTP 3',8-cyclase (EC 4.1.99.22). Genes: BP5796_06278 (A0A3D8RWR7)
  (8S)-3',8-cyclo-7,8-dihydroguanosine 5'-triphosphate = cyclic pyranopterin phosphate + diphosphate [RHEA:49580]
  GTP + AH2 + S-adenosyl-L-methionine = (8S)-3',8-cyclo-7,8-dihydroguanosine 5'-triphosphate + 5'-deoxyadenosine + L-methionine + A + H(+) [RHEA:49576]
Other members. Genes: cnxG (BP5796_07426, A0A3D8RJB6)

Pathway: molybdopterin biosynthesis (cofactor biosynthesis) in Coleophoma crateriformis.
